Pathway: Glycolysis / Gluconeogenesis - Dactylosporangium fulvum
KEGG pathway dfu00010
Organism: Dactylosporangium fulvum (Prokaryotes > Bacteria > Actinomycetota > Dactylosporangium)
The steps and any description are KEGG's general ones. This genome's genes are matched to them by orthology.
Class: Metabolism > Carbohydrate metabolism

## Glycolysis (Embden-Meyerhof pathway), glucose => pyruvate (module M00001, complete in this genome)
1) alpha-D-Glucose => alpha-D-Glucose 6-phosphate. ATP + alpha-D-Glucose <=> ADP + alpha-D-Glucose 6-phosphate (R01786, EC 2.7.1.2). Catalysed by glucokinase: Dfulv_03230, Dfulv_09195, Dfulv_33950, Dfulv_39410. Alternatively: Polyphosphate + alpha-D-Glucose <=> Polyphosphate + alpha-D-Glucose 6-phosphate (R02189, EC 2.7.1.63). Catalysed by polyphosphate glucokinase: Dfulv_25445, Dfulv_30420.
2) alpha-D-Glucose 6-phosphate <=> D-Fructose 6-phosphate (R13199, EC 5.3.1.9). Catalysed by glucose-6-phosphate isomerase: Dfulv_09590, pgi (Dfulv_26515); glucose-6-phosphate isomerase, archaeal: Dfulv_22570.
3) D-Fructose 6-phosphate => D-Fructose 1,6-bisphosphate. ATP + D-Fructose 6-phosphate <=> ADP + D-Fructose 1,6-bisphosphate (R00756, EC 2.7.1.11). Catalysed by 6-phosphofructokinase 1: Dfulv_29750; ATP-dependent phosphofructokinase / diphosphate-dependent phosphofructokinase: Dfulv_39350.
4) D-Fructose 1,6-bisphosphate <=> Glycerone phosphate + D-Glyceraldehyde 3-phosphate (R01068, EC 4.1.2.13). Catalysed by fructose-bisphosphate aldolase, class I: Dfulv_41850; fructose-bisphosphate aldolase, class II: Dfulv_22600, Dfulv_45415, fbaA (Dfulv_47920).
5) Glycerone phosphate <=> D-Glyceraldehyde 3-phosphate. D-Glyceraldehyde 3-phosphate <=> Glycerone phosphate (R01015, EC 5.3.1.1). Catalysed by triosephosphate isomerase (TIM): tpiA (Dfulv_09545).
6) D-Glyceraldehyde 3-phosphate <=> 3-Phospho-D-glyceroyl phosphate. D-Glyceraldehyde 3-phosphate + Orthophosphate + NAD+ <=> 3-Phospho-D-glyceroyl phosphate + NADH + H+ (R01061, EC 1.2.1.12). Catalysed by glyceraldehyde 3-phosphate dehydrogenase (phosphorylating): gap (Dfulv_09535), gap (Dfulv_36145).
7) 3-Phospho-D-glyceroyl phosphate <=> 3-Phospho-D-glycerate. ATP + 3-Phospho-D-glycerate <=> ADP + 3-Phospho-D-glyceroyl phosphate (R01512, EC 2.7.2.3). Catalysed by phosphoglycerate kinase: Dfulv_09540.
8) 3-Phospho-D-glycerate <=> 2-Phospho-D-glycerate. 2-Phospho-D-glycerate <=> 3-Phospho-D-glycerate (R01518, EC 5.4.2.11). Catalysed by 2,3-bisphosphoglycerate-dependent phosphoglycerate mutase: Dfulv_04110.
9) 2-Phospho-D-glycerate <=> Phosphoenolpyruvate. 2-Phospho-D-glycerate <=> Phosphoenolpyruvate + H2O (R00658, EC 4.2.1.11). Catalysed by enolase 1/2/3: eno (Dfulv_01550), eno (Dfulv_43770).
10) Phosphoenolpyruvate => Pyruvate. ATP + Pyruvate <=> ADP + Phosphoenolpyruvate (R00200, EC 2.7.1.40). Catalysed by pyruvate kinase: pyk (Dfulv_09070).

## Gluconeogenesis, oxaloacetate => fructose-6P (module M00003, complete in this genome)
1) Oxaloacetate => Phosphoenolpyruvate. GTP + Oxaloacetate <=> GDP + Phosphoenolpyruvate + CO2 (R00431, EC 4.1.1.32). Catalysed by phosphoenolpyruvate carboxykinase (GTP): Dfulv_05330. Alternatively: ITP + Oxaloacetate <=> IDP + Phosphoenolpyruvate + CO2 (R00726, EC 4.1.1.32). Catalysed by phosphoenolpyruvate carboxykinase (GTP): Dfulv_05330.
2) Phosphoenolpyruvate <=> 2-Phospho-D-glycerate. Reaction R00658 (eno), as in step 9 of module M00001.
3) 2-Phospho-D-glycerate <=> 3-Phospho-D-glycerate. Reaction R01518 (Dfulv_04110), as in step 8 of module M00001.
4) 3-Phospho-D-glycerate <=> 3-Phospho-D-glyceroyl phosphate. Reaction R01512 (Dfulv_09540), as in step 7 of module M00001.
5) 3-Phospho-D-glyceroyl phosphate <=> D-Glyceraldehyde 3-phosphate. Reaction R01061 (gap), as in step 6 of module M00001.
6) D-Glyceraldehyde 3-phosphate <=> Glycerone phosphate. Reaction R01015 (tpiA), as in step 5 of module M00001.
7) Glycerone phosphate + D-Glyceraldehyde 3-phosphate <=> D-Fructose 1,6-bisphosphate. Reaction R01068 (Dfulv_41850, Dfulv_22600, Dfulv_45415, fbaA), as in step 4 of module M00001.
8) D-Fructose 1,6-bisphosphate => D-Fructose 6-phosphate. D-Fructose 1,6-bisphosphate + H2O <=> D-Fructose 6-phosphate + Orthophosphate (R00762, EC 3.1.3.11). Catalysed by fructose-1,6-bisphosphatase II: glpX (Dfulv_05390).

## Pyruvate oxidation, pyruvate => acetyl-CoA (module M00307, complete in this genome)
1) Pyruvate + Thiamin diphosphate => 2-(alpha-Hydroxyethyl)thiamine diphosphate. Pyruvate + Thiamin diphosphate <=> 2-(alpha-Hydroxyethyl)thiamine diphosphate + CO2 (R00014, EC 1.2.4.1). Catalysed by pyruvate dehydrogenase E1 component: Dfulv_34840, aceE (Dfulv_39860).
2) 2-(alpha-Hydroxyethyl)thiamine diphosphate + Enzyme N6-(lipoyl)lysine <=> [Dihydrolipoyllysine-residue acetyltransferase] S-acetyldihydrolipoyllysine + Thiamin diphosphate (R03270, EC 1.2.4.1). Catalysed by pyruvate dehydrogenase E1 component: Dfulv_34840, aceE.
3) [Dihydrolipoyllysine-residue acetyltransferase] S-acetyldihydrolipoyllysine <=> Acetyl-CoA + Enzyme N6-(dihydrolipoyl)lysine. Acetyl-CoA + Enzyme N6-(dihydrolipoyl)lysine <=> CoA + [Dihydrolipoyllysine-residue acetyltransferase] S-acetyldihydrolipoyllysine (R02569, EC 2.3.1.12). Catalysed by pyruvate dehydrogenase E2 component (dihydrolipoyllysine-residue acetyltransferase): sucB (Dfulv_39695).
* Alternative to steps 1-3: Pyruvate => Acetyl-CoA. Pyruvate + CoA + NAD+ <=> Acetyl-CoA + CO2 + NADH + H+ (R00209, EC 1.2.1.104). Catalysed by pyruvate dehydrogenase E1 component: Dfulv_34840, aceE; dihydrolipoyl dehydrogenase: lpdA (Dfulv_39260), lpdA (Dfulv_39690); pyruvate dehydrogenase E2 component (dihydrolipoyllysine-residue acetyltransferase): sucB. Alternatively: 2 Reduced ferredoxin + Acetyl-CoA + CO2 + 2 H+ <=> 2 Oxidized ferredoxin + Pyruvate + CoA (R01196, EC 1.2.7.11). Catalysed by 2-oxoglutarate/2-oxoacid ferredoxin oxidoreductase subunit alpha: Dfulv_04385, Dfulv_25765; 2-oxoglutarate/2-oxoacid ferredoxin oxidoreductase subunit beta: Dfulv_04390, Dfulv_25760.
4) Enzyme N6-(dihydrolipoyl)lysine <=> Enzyme N6-(lipoyl)lysine. Enzyme N6-(dihydrolipoyl)lysine + NAD+ <=> Enzyme N6-(lipoyl)lysine + NADH + H+ (R07618, EC 1.8.1.4). Catalysed by dihydrolipoyl dehydrogenase: lpdA.

## Further reactions
* alpha-D-Glucose <=> beta-D-Glucose (R01602, EC 5.1.3.3). Catalysed by aldose 1-epimerase: Dfulv_45620.
* beta-D-Glucose => beta-D-Glucose 6-phosphate. ATP + beta-D-Glucose <=> ADP + beta-D-Glucose 6-phosphate (R01600, EC 2.7.1.2). Catalysed by glucokinase: Dfulv_03230, Dfulv_09195, Dfulv_33950, Dfulv_39410.
* beta-D-Glucose => beta-D-Glucose 6-phosphate. Polyphosphate + beta-D-Glucose <=> Polyphosphate + beta-D-Glucose 6-phosphate (R02187, EC 2.7.1.63). Catalysed by polyphosphate glucokinase: Dfulv_25445, Dfulv_30420.
* alpha-D-Glucose 6-phosphate <=> beta-D-Glucose 6-phosphate (R02739, EC 5.3.1.9). Catalysed by glucose-6-phosphate isomerase: Dfulv_09590, pgi; glucose-6-phosphate isomerase, archaeal: Dfulv_22570.
* alpha-D-Glucose 6-phosphate <=> beta-D-Fructose 6-phosphate (R02740, EC 5.3.1.9). Catalysed by glucose-6-phosphate isomerase: Dfulv_09590, pgi; glucose-6-phosphate isomerase, archaeal: Dfulv_22570.
* D-Fructose 6-phosphate <=> D-Fructose 1,6-bisphosphate. Diphosphate + D-Fructose 6-phosphate <=> Orthophosphate + D-Fructose 1,6-bisphosphate (R00764, EC 2.7.1.90). Catalysed by ATP-dependent phosphofructokinase / diphosphate-dependent phosphofructokinase: Dfulv_39350.
* Pyruvate <=> Phosphoenolpyruvate. ATP + Pyruvate + Orthophosphate <=> AMP + Phosphoenolpyruvate + Diphosphate (R00206, EC 2.7.9.1). Catalysed by pyruvate, orthophosphate dikinase: ppdK (Dfulv_40840).
* Acetate => Acetyl-CoA. ATP + Acetate + CoA <=> AMP + Diphosphate + Acetyl-CoA (R00235, EC 6.2.1.1). Catalysed by acetyl-CoA synthetase: acs (Dfulv_01165).
* Acetaldehyde <=> Acetate. Acetaldehyde + NAD+ + H2O <=> Acetate + NADH + H+ (R00710, EC 1.2.1.3). Catalysed by aldehyde dehydrogenase (NAD+): Dfulv_05140, Dfulv_23300, Dfulv_37525.
* Ethanol <=> Acetaldehyde. Ethanol + NAD+ <=> Acetaldehyde + NADH + H+ (R00754, EC 1.1.1.1). Catalysed by S-(hydroxymethyl)glutathione dehydrogenase / alcohol dehydrogenase: Dfulv_37530; acetaldehyde dehydrogenase / alcohol dehydrogenase: adhE (Dfulv_31120); alcohol dehydrogenase, propanol-preferring: Dfulv_27150.
* D-Glucose 1-phosphate <=> alpha-D-Glucose 6-phosphate (R00959, EC 5.4.2.2). Catalysed by phosphoglucomutase: pgm (Dfulv_24690).
* Salicin 6-phosphate => beta-D-Glucose 6-phosphate. Salicin 6-phosphate + H2O <=> Salicyl alcohol + beta-D-Glucose 6-phosphate (R05134, EC 3.2.1.86). Catalysed by 6-phospho-beta-glucosidase: Dfulv_18850.
* Arbutin 6-phosphate => beta-D-Glucose 6-phosphate. Arbutin 6-phosphate + H2O <=> Hydroquinone + beta-D-Glucose 6-phosphate (R05133, EC 3.2.1.86). Catalysed by 6-phospho-beta-glucosidase: Dfulv_18850.

## Modules complete in this genome
* Glycolysis, core module involving three-carbon compounds (M00002)
* Gluconeogenesis, oxaloacetate => fructose-6P (M00003)
* Glycolysis (Embden-Meyerhof pathway), glucose => pyruvate (M00001)
* Pyruvate oxidation, pyruvate => acetyl-CoA (M00307)
